Organism: Beta vulgaris
Source: MapMan bin assignment (PLAZA 5.0)

Genes assigned to this bin (1):
- EL10Ac4g10313

MapMan bin: Chromatin organisation > post-translational histone modification > histone lysine methylation > JmjC group histone demethylase activities > histone demethylase (PKDM12)
Identifier: 12.3.3.8.8
Parent bin: Chromatin organisation > post-translational histone modification > histone lysine methylation > JmjC group histone demethylase activities
